# Galactose metabolism - Minicystis rosea
KEGG pathway mrm00052
Organism: Minicystis rosea (Prokaryotes > Bacteria > Myxococcota > Minicystis)
The steps and any description are KEGG's general ones. This genome's genes are matched to them by orthology.
Class: Metabolism > Carbohydrate metabolism

Reactions
- UDP-alpha-D-galactose <=> UDP-glucose. UDP-glucose <=> UDP-alpha-D-galactose (R00291, EC 5.1.3.2). Catalysed by UDP-glucose 4-epimerase: A7982_12819, A7982_05891, A7982_02930, A7982_05402, A7982_02481, A7982_02397, A7982_01769.
- D-Tagatose 6-phosphate <=> D-Tagatose 1,6-bisphosphate. D-Tagatose 6-phosphate + ATP <=> D-Tagatose 1,6-bisphosphate + ADP (R03236, EC 2.7.1.11). Catalysed by ATP-dependent phosphofructokinase / diphosphate-dependent phosphofructokinase: A7982_09421, A7982_07630, A7982_07119.
- alpha-D-Glucose <=> alpha-D-Glucose 6-phosphate. ATP + alpha-D-Glucose <=> ADP + alpha-D-Glucose 6-phosphate (R01786, EC 2.7.1.2). Catalysed by glucokinase: A7982_01065.
- Galactan => D-Galactose. Galactan + H2O <=> D-Galactose + Galactan (R01105, EC 3.2.1.23). Catalysed by beta-galactosidase: A7982_08561.
- Sucrose => D-Glucose + D-Fructose. Sucrose + H2O <=> D-Fructose + D-Glucose (R00801, EC 3.2.1.20). Catalysed by alpha-glucosidase: A7982_04014, A7982_04470.
- D-Glucose 1-phosphate <=> UDP-glucose. UTP + D-Glucose 1-phosphate <=> Diphosphate + UDP-glucose (R00289, EC 2.7.7.9). Catalysed by UTP--glucose-1-phosphate uridylyltransferase: A7982_09346.
- D-Glucose 1-phosphate <=> alpha-D-Glucose 6-phosphate (R00959, EC 5.4.2.2). Catalysed by phosphomannomutase / phosphoglucomutase: A7982_09162.
